# Methane metabolism - Microbacterium oleivorans
KEGG pathway moo00680
Organism: Microbacterium oleivorans (Prokaryotes > Bacteria > Actinomycetota > Microbacterium)
Genes are placed on KEGG's reference pathway by orthology. The organism may not use every step.
Class: Metabolism > Energy metabolism

[Serine biosynthesis, glycerate-3P => serine (module M00020, complete in this genome)]
1. 3-Phospho-D-glycerate => 3-Phosphonooxypyruvate. 3-Phospho-D-glycerate + NAD+ <=> 3-Phosphonooxypyruvate + NADH + H+ (R01513, EC 1.1.1.95). Catalysed by D-3-phosphoglycerate dehydrogenase / 2-oxoglutarate reductase: serA (BWL13_01581).
2. 3-Phosphonooxypyruvate => O-Phospho-L-serine. O-Phospho-L-serine + 2-Oxoglutarate <=> 3-Phosphonooxypyruvate + L-Glutamate (R04173, EC 2.6.1.52). Catalysed by phosphoserine aminotransferase: serC (BWL13_02031).
3. O-Phospho-L-serine => L-Serine. O-Phospho-L-serine + H2O <=> L-Serine + Orthophosphate (R00582, EC 3.1.3.3). Catalysed by phosphoserine phosphatase: serB (BWL13_01125).

[Formaldehyde assimilation, ribulose monophosphate pathway (module M00345, partly present)]
1. D-Ribulose 5-phosphate + Formaldehyde => D-arabino-Hex-3-ulose 6-phosphate. Reaction R05338. No gene is listed for this step.
2. D-arabino-Hex-3-ulose 6-phosphate => D-Fructose 6-phosphate. Reaction R05339. No gene is listed for this step.
3. D-Fructose 6-phosphate => D-Fructose 1,6-bisphosphate. ATP + D-Fructose 6-phosphate <=> ADP + D-Fructose 1,6-bisphosphate (R00756, EC 2.7.1.11). Catalysed by ATP-dependent phosphofructokinase / diphosphate-dependent phosphofructokinase: pfp (BWL13_02047).
4. D-Fructose 1,6-bisphosphate <=> D-Glyceraldehyde 3-phosphate. D-Fructose 1,6-bisphosphate <=> Glycerone phosphate + D-Glyceraldehyde 3-phosphate (R01068, EC 4.1.2.13). Catalysed by fructose-bisphosphate aldolase, class II: fba (BWL13_01758).

[Further reactions]
  Glycine => L-Serine. 5,10-Methylenetetrahydrofolate + Glycine + H2O <=> Tetrahydrofolate + L-Serine (R00945, EC 2.1.2.1). Catalysed by glycine hydroxymethyltransferase: glyA1 (BWL13_02313).
  2-Phospho-D-glycerate <=> Phosphoenolpyruvate. 2-Phospho-D-glycerate <=> Phosphoenolpyruvate + H2O (R00658, EC 4.2.1.11). Catalysed by enolase 1/2/3: eno (BWL13_01784).
  Phosphoenolpyruvate => Oxaloacetate. Orthophosphate + Oxaloacetate <=> H2O + Phosphoenolpyruvate + CO2 (R00345, EC 4.1.1.31). Catalysed by phosphoenolpyruvate carboxylase: ppc (BWL13_01794).
  Acetate <=> Acetyl phosphate. ATP + Acetate <=> ADP + Acetyl phosphate (R00315, EC 2.7.2.1). Catalysed by acetate kinase: ackA (BWL13_00754).
  Acetyl phosphate <=> Acetyl-CoA. Acetyl-CoA + Orthophosphate <=> CoA + Acetyl phosphate (R00230, EC 2.3.1.8). Catalysed by phosphate acetyltransferase: pta (BWL13_00753).
  Acetate <=> Acetyl-CoA. ATP + Acetate + CoA <=> AMP + Diphosphate + Acetyl-CoA (R00235, EC 6.2.1.1). Catalysed by acetyl-CoA synthetase: acsA_2 (BWL13_01411), acsA_1 (BWL13_00779).
  (2R)-O-Phospho-3-sulfolactate => (2R)-3-Sulfolactate. (2R)-O-Phospho-3-sulfolactate + H2O <=> (2R)-3-Sulfolactate + Orthophosphate (R05789, EC 3.1.3.71). Catalysed by 2-phosphosulfolactate phosphatase: comB (BWL13_00400).
  D-Fructose 1,6-bisphosphate => D-Fructose 6-phosphate. D-Fructose 1,6-bisphosphate + H2O <=> D-Fructose 6-phosphate + Orthophosphate (R00762, EC 3.1.3.11). Catalysed by fructose-1,6-bisphosphatase II: glpX (BWL13_01757).
  L-Serine => 5,10-Methylenetetrahydromethanopterin. L-Serine + 5,6,7,8-Tetrahydromethanopterin <=> 5,10-Methylenetetrahydromethanopterin + Glycine + H2O (R09099, EC 2.1.2.1). Catalysed by glycine hydroxymethyltransferase: glyA1.
  2-Phospho-D-glycerate <=> 3-Phospho-D-glycerate (R01518, EC 5.4.2.11). Catalysed by 2,3-bisphosphoglycerate-dependent phosphoglycerate mutase: gpmA (BWL13_00868).

[Modules complete in this genome]
  Serine biosynthesis, glycerate-3P => serine (M00020)
